A KEGG organism pathway
Organism: Buttiauxella sp. 3AFRM03 (Prokaryotes > Bacteria > Enterobacteria > Buttiauxella)
The steps and any description are KEGG's general ones. This genome's genes are matched to them by orthology.

## Interactions and regulation (reference wiring, genes placed by orthology)
* qseC activates D8682_11960 [qseB], kdpE and glrR by phosphorylation.
* glrR indirectly represses expression of D8682_01965 [fusK] and D8682_01970 [fusR].
* D8682_11960 [qseB] induces expression of flhD and flhC.
* D8682_11960 [qseB] represses expression of D8682_01965 [fusK] and D8682_01970 [fusR].
* D8682_21360 [glrK] activates glrR by phosphorylation.
* D8682_20565 [luxS] is linked to R-THMF (relation type not given).
* R-THMF is linked to lsrR (relation type not given).
* lsrR represses expression of lsrA, lsrB, lsrC, D8682_18525 [lsrD], D8682_18535 [lsrF], D8682_18540 [lsrG], D8682_18505 [lsrK] and lsrR.
* D8682_01965 [fusK] activates D8682_01970 [fusR] by phosphorylation.
* sdiA induces expression of D8682_13595 [gadB] and gadC.
* D8682_03655 [rpfF] is linked to D8682_03640 [gmr] via cis-2-Dodecenoic acid.
* D8682_03640 [gmr] acts indirectly on D8682_21040 [bapA].
* D8682_17225 [crp] induces expression of D8682_14010 [zur].

## Genes
* D8682_20565: S-ribosylhomocysteine lyase [K07173; EC 4.4.1.21]
* D8682_13280: RNA chaperone Hfq [K03666]
* D8682_03780: anthranilate synthase component 1 [K01657; EC 4.1.3.27]
* D8682_21125: 3-deoxy-7-phosphoheptulonate synthase AroF [K01626; EC 2.5.1.54]
* D8682_22920: 3-deoxy-7-phosphoheptulonate synthase AroG [K01626; EC 2.5.1.54]
* D8682_25535: 3-deoxy-7-phosphoheptulonate synthase AroH [K01626; EC 2.5.1.54]
* qseC (D8682_11965): two-component system sensor histidine kinase QseC [K07645; EC 2.7.13.3]
* D8682_11960: response regulator [K07666]
* D8682_21360: sensor histidine kinase [K07711; EC 2.7.13.3]
* glrR (D8682_21370): two-component system response regulator GlrR [K07715]
* flhD (D8682_05330): flagellar transcriptional regulator FlhD [K02403]
* flhC (D8682_05325): flagellar transcriptional regulator FlhC [K02402]
* kdpE (D8682_08980): two-component system response regulator KdpE [K07667]
* D8682_01965: MASE1 sensor histidine kinase [K20263; EC 2.7.13.3]
* D8682_01970: DNA-binding response regulator [K20264]
* sdiA (D8682_06075): transcriptional regulator SdiA [K07782]
* D8682_13595: glutamate decarboxylase [K01580; EC 4.1.1.15]
* gadC (D8682_13590): glutamate:gamma-aminobutyrate antiporter [K20265]
* lsrB (D8682_18530): autoinducer 2 ABC transporter substrate-binding protein LsrB [K10555]
* lsrC (D8682_18520): autoinducer 2 ABC transporter permease LsrC [K10556]
* D8682_18525: autoinducer 2 import system permease LsrD [K10557]
* lsrA (D8682_18515): autoinducer 2 ABC transporter ATP-binding protein LsrA [K10558]
* D8682_18505: autoinducer-2 kinase [K11216; EC 2.7.1.189]
* lsrR (D8682_18510): transcriptional regulator LsrR [K11531]
* D8682_18535: 3-hydroxy-5-phosphonooxypentane-2,4-dione thiolase [K08321; EC 2.3.1.245]
* D8682_18540: (4S)-4-hydroxy-5-phosphonooxypentane-2,3-dione isomerase [K11530; EC 5.3.1.32]
* D8682_03265: extracellular solute-binding protein [K02055]
* D8682_03250: ABC transporter permease [K02053]
* D8682_03255: ABC transporter permease [K02054]
* D8682_03260: ABC transporter ATP-binding protein [K02052]
* D8682_16200: branched-chain amino acid ABC transporter substrate-binding protein [K01999]
* livk (D8682_16215): high-affinity branched-chain amino acid ABC transporter substrate-binding protein LivK [K01999]
* D8682_24440: branched-chain amino acid ABC transporter substrate-binding protein [K01999]
* livH (D8682_16220): high-affinity branched-chain amino acid ABC transporter permease LivH [K01997]
* D8682_24445: branched-chain amino acid ABC transporter permease LivH [K01997]
* livM (D8682_16225): high-affinity branched-chain amino acid ABC transporter permease LivM [K01998]
* livM (D8682_24450): high-affinity branched-chain amino acid ABC transporter permease LivM [K01998]
* D8682_16230: ABC transporter ATP-binding protein [K01995]
* D8682_24455: ATP-binding cassette domain-containing protein [K01995]
* livF (D8682_16235): high-affinity branched-chain amino acid ABC transporter ATP-binding protein LivF [K01996]
* D8682_24460: ABC transporter ATP-binding protein [K01996]
* rcsA (D8682_06245): transcriptional regulator RcsA [K07781]
* D8682_03655: enoyl-CoA hydratase [K13816]
* D8682_03640: cyclic di-GMP phosphodiesterase [K14051; EC 3.1.4.52]
* D8682_21040: BapA prefix-like domain-containing protein [K20276]
* fadD (D8682_04445): long-chain-fatty-acid--CoA ligase FadD [K01897; EC 6.2.1.3]
* D8682_17225: cAMP-activated global transcriptional regulator CRP [K10914]
* D8682_14010: transcriptional regulator Zur [K09823]
* ribA (D8682_03715): GTP cyclohydrolase II [K01497; EC 3.5.4.25]
* ribD (D8682_10465): bifunctional diaminohydroxyphosphoribosylaminopyrimidine deaminase/5-amino-6-(5-phosphoribosylamino)uracil reductase RibD [K11752; EC 3.5.4.26, 1.1.1.193]
* D8682_03420: oligopeptide ABC transporter substrate-binding protein OppA [K15580]
* D8682_07325: oligopeptide ABC transporter substrate-binding protein OppA [K15580]
* oppA (D8682_26070): oligopeptide ABC transporter substrate-binding protein OppA [K15580]
* oppB (D8682_26075): oligopeptide ABC transporter permease OppB [K15581]
* oppC (D8682_26080): oligopeptide ABC transporter permease OppC [K15582]
* oppD (D8682_26085): oligopeptide ABC transporter ATP-binding protein OppD [K15583]
* oppF (D8682_26090): oligopeptide ABC transporter ATP-binding protein OppF [K10823]
* D8682_05485: ABC transporter substrate-binding protein [K02035]
* D8682_23100: ABC transporter substrate-binding protein [K02035]
* D8682_05480: ABC transporter permease [K02033]
* D8682_05475: ABC transporter permease [K02034]
* D8682_05470: ABC transporter ATP-binding protein [K02031]
* D8682_05465: ABC transporter ATP-binding protein [K02032]
* yidC (D8682_15640): membrane protein insertase YidC [K03217]
* secE (D8682_14340): preprotein translocase subunit SecE [K03073]
* secG (D8682_18140): preprotein translocase subunit SecG [K03075]
* secY (D8682_17470): preprotein translocase subunit SecY [K03076]
* yajC (D8682_10510): preprotein translocase subunit YajC [K03210]
* secA (D8682_11485): preprotein translocase subunit SecA [K03070; EC 7.4.2.8]
* ftsY (D8682_16180): signal recognition particle-docking protein FtsY [K03110]
* secB (D8682_15090): protein-export chaperone SecB [K03071]
* D8682_21095: signal recognition particle protein [K03106; EC 3.6.5.4]

The pathway described above: Quorum sensing - Buttiauxella sp. 3AFRM03
KEGG pathway buf02024
Class: Cellular Processes > Cellular community - prokaryotes

Quorum sensing (QS) is a regulatory system that allows bacteria to share information about cell density and adjust gene expression accordingly. All QS bacteria produce and release chemical signal molecules called autoinducers (AIs) that increase in concentration as a function of cell density. The most commonly studied AIs belong to one of the following three categories: acylated homoserine lactones, also referred to as AI-1, used by Gram-negative bacteria; peptide signals, used by Gram-positive bacteria; and AI-2, used by both Gram-negative and Gram-positive bacteria. QS can be divided into at least 4 steps: production of AIs by the bacterial cell; release of AIs, either actively or passively, into the surrounding environment; recognition of AIs by specific receptors; and leading to changes in gene regulation once they exceed a threshold concentration. The processes controlled by QS include virulence, competence, conjugation, antibiotic production, motility, sporulation, and biofilm formation.
